Organism: Paenibacillus herberti. Proteins placed by automatic annotation (unreviewed entries).

Sub-pathway: L-homoserine from L-aspartate
Step 1 of 3: aspartate kinase (EC 2.7.2.4). Genes: CGZ75_04860 (A0A229P1A6), CGZ75_08880 (A0A229P3D1)
  L-aspartate + ATP = 4-phospho-L-aspartate + ADP [RHEA:23776]
Step 3 of 3: homoserine dehydrogenase (EC 1.1.1.3). Genes: CGZ75_01080 (A0A229NZP7)
  L-homoserine + NADP(+) = L-aspartate 4-semialdehyde + NADPH + H(+) [RHEA:15761]

Sub-pathway: L-methionine from L-homocysteine (MetE route)
Step 1 of 1: 5-methyltetrahydropteroyltriglutamate--homocysteine S-methyltransferase (EC 2.1.1.14). Genes: metE (CGZ75_23905, A0A229NU16)
  5-methyltetrahydropteroyltri-L-glutamate + L-homocysteine = tetrahydropteroyltri-L-glutamate + L-methionine [RHEA:21196]

Sub-pathway: L-methionine from L-homocysteine (MetH route)
Step 1 of 1: methionine synthase (EC 2.1.1.13). Genes: metH (CGZ75_07215, A0A229P3D5)
  (6S)-5-methyl-5,6,7,8-tetrahydrofolate + L-homocysteine = (6S)-5,6,7,8-tetrahydrofolate + L-methionine [RHEA:11172]

Sub-pathway: O-acetyl-L-homoserine from L-homoserine
Step 1 of 1: homoserine O-acetyltransferase (EC 2.3.1.31). Genes: metAA (CGZ75_22900, A0A229NT20)
  L-homoserine + acetyl-CoA = O-acetyl-L-homoserine + CoA [RHEA:13701]

Pathway: L-methionine biosynthesis via de novo pathway (amino-acid biosynthesis) in Paenibacillus herberti.
